Protein homeostasis > ubiquitin-proteasome system > membrane-associated protein degradation > ER-associated protein degradation (ERAD) > delivery to proteasome > ubiquitin shuttling factor (RAD23)
Phyllostachys edulis, MapMan bin assignment (PLAZA 5.0)

Identifier: 19.2.4.2.4.1
Parent bin: Protein homeostasis > ubiquitin-proteasome system > membrane-associated protein degradation > ER-associated protein degradation (ERAD) > delivery to proteasome

Genes assigned to this bin (9):
PH02Gene13805 PH02Gene34558 PH02Gene26031 PH02Gene05296 PH02Gene42417 PH02Gene04819 PH02Gene15239 PH02Gene24990 PH02Gene15393
